A KEGG organism pathway
Organism: Salvelinus namaycush (lake trout) (Eukaryotes > Animals > Fishes > other Teleostei)
The steps and any description are KEGG's general ones. This genome's genes are matched to them by orthology.

## Reaction sequence 1
Step 1: alpha-D-Glucose => alpha-D-Glucose 6-phosphate. ATP + alpha-D-Glucose <=> ADP + alpha-D-Glucose 6-phosphate (R01786, EC 2.7.1.1, 2.7.1.2). Catalysed by hexokinase: 120029606, 120032981, 120037739, 120043849, hkdc1 (120046661), 120046662, 120062908, 120066359; glucokinase: 120055478, 120063382. Alternatively: alpha-D-Glucose + ADP <=> alpha-D-Glucose 6-phosphate + AMP (R09085, EC 2.7.1.147). Catalysed by ADP-dependent glucokinase: 120023414, 120060195, adpgk (120066072).
Step 2: alpha-D-Glucose 6-phosphate <=> D-Fructose 6-phosphate (R13199, EC 5.3.1.9). Catalysed by glucose-6-phosphate isomerase: 120025179, 120056609, gpia (120066330).
Step 3: D-Fructose 6-phosphate => D-Fructose 1,6-bisphosphate. ATP + D-Fructose 6-phosphate <=> ADP + D-Fructose 1,6-bisphosphate (R00756, EC 2.7.1.11). Catalysed by 6-phosphofructokinase 1: 120020394, pfkmb (120021100), pfkpa (120027845), 120036441, 120055935, 120059103, pfkma (120060620), 120065739.
Step 4: D-Fructose 1,6-bisphosphate <=> Glycerone phosphate + D-Glyceraldehyde 3-phosphate (R01068, EC 4.1.2.13). Catalysed by fructose-bisphosphate aldolase, class I: 120018756, aldocb (120021405), 120028781, aldoaa (120033118), 120045567, 120048186, 120052730, 120060583, 120062387.
Step 5: Glycerone phosphate <=> D-Glyceraldehyde 3-phosphate. D-Glyceraldehyde 3-phosphate <=> Glycerone phosphate (R01015, EC 5.3.1.1). Catalysed by triosephosphate isomerase (TIM): 120027293, 120031133, 120048309.
Step 6: D-Glyceraldehyde 3-phosphate <=> 3-Phospho-D-glyceroyl phosphate. D-Glyceraldehyde 3-phosphate + Orthophosphate + NAD+ <=> 3-Phospho-D-glyceroyl phosphate + NADH + H+ (R01061, EC 1.2.1.12). Catalysed by glyceraldehyde 3-phosphate dehydrogenase (phosphorylating): 120022084, 120022686, 120026946, 120027392, 120031045, 120048706; glyceraldehyde-3-phosphate dehydrogenase (phosphorylating), spermatogenic: 120030777, gapdhs (120048544).
Step 7: 3-Phospho-D-glyceroyl phosphate <=> 3-Phospho-D-glycerate. ATP + 3-Phospho-D-glycerate <=> ADP + 3-Phospho-D-glyceroyl phosphate (R01512, EC 2.7.2.3). Catalysed by phosphoglycerate kinase: 120030645, 120057029.
Step 8: 3-Phospho-D-glycerate <=> 2-Phospho-D-glycerate. 2-Phospho-D-glycerate <=> 3-Phospho-D-glycerate (R01518, EC 5.4.2.11). Catalysed by 2,3-bisphosphoglycerate-dependent phosphoglycerate mutase: 120021699, 120026353, 120029856, 120032792, 120032861, 120046699; bisphosphoglycerate/phosphoglycerate mutase: 120053540, 120066779.
Step 9: 2-Phospho-D-glycerate <=> Phosphoenolpyruvate. 2-Phospho-D-glycerate <=> Phosphoenolpyruvate + H2O (R00658, EC 4.2.1.11). Catalysed by enolase 1/2/3: 120022189, 120027509, 120048607, 120048719, 120049534, eno1a (120059036), 120061507, eno1b (120062710); enolase 4: eno4 (120045868).
Step 10: Phosphoenolpyruvate => Pyruvate. ATP + Pyruvate <=> ADP + Phosphoenolpyruvate (R00200, EC 2.7.1.40). Catalysed by pyruvate kinase: 120024980, 120036192, 120046606, pklr (120048748), 120066455.

## Reaction sequence 2
Step 1: Oxaloacetate => Phosphoenolpyruvate. GTP + Oxaloacetate <=> GDP + Phosphoenolpyruvate + CO2 (R00431, EC 4.1.1.32). Catalysed by phosphoenolpyruvate carboxykinase (GTP): 120028089, 120051050, pck1 (120064490). Alternatively: ITP + Oxaloacetate <=> IDP + Phosphoenolpyruvate + CO2 (R00726, EC 4.1.1.32). Catalysed by phosphoenolpyruvate carboxykinase (GTP): 120028089, 120051050, pck1.
Step 2: Phosphoenolpyruvate <=> 2-Phospho-D-glycerate. Reaction R00658 (120022189, 120027509, 120048607, 120048719, 120049534, eno1a, 120061507, eno1b, eno4), as in step 9 of reaction sequence 1.
Step 3: 2-Phospho-D-glycerate <=> 3-Phospho-D-glycerate. Reaction R01518 (120021699, 120026353, 120029856, 120032792, 120032861, 120046699, 120053540, 120066779), as in step 8 of reaction sequence 1.
Step 4: 3-Phospho-D-glycerate <=> 3-Phospho-D-glyceroyl phosphate. Reaction R01512 (120030645, 120057029), as in step 7 of reaction sequence 1.
Step 5: 3-Phospho-D-glyceroyl phosphate <=> D-Glyceraldehyde 3-phosphate. Reaction R01061 (120022084, 120022686, 120026946, 120027392, 120031045, 120048706, 120030777, gapdhs), as in step 6 of reaction sequence 1.
Step 6: D-Glyceraldehyde 3-phosphate <=> Glycerone phosphate. Reaction R01015 (120027293, 120031133, 120048309), as in step 5 of reaction sequence 1.
Step 7: Glycerone phosphate + D-Glyceraldehyde 3-phosphate <=> D-Fructose 1,6-bisphosphate. Reaction R01068 (120018756, aldocb, 120028781, aldoaa, 120045567, 120048186, 120052730, 120060583, 120062387), as in step 4 of reaction sequence 1.
Step 8: D-Fructose 1,6-bisphosphate => D-Fructose 6-phosphate. D-Fructose 1,6-bisphosphate + H2O <=> D-Fructose 6-phosphate + Orthophosphate (R00762, EC 3.1.3.11). Catalysed by fructose-1,6-bisphosphatase I: 120025937, fbp1a (120039046), 120042224, 120044945.

## Reaction sequence 3
Step 1: Pyruvate + Thiamin diphosphate => 2-(alpha-Hydroxyethyl)thiamine diphosphate. Pyruvate + Thiamin diphosphate <=> 2-(alpha-Hydroxyethyl)thiamine diphosphate + CO2 (R00014, EC 1.2.4.1). Catalysed by pyruvate dehydrogenase E1 component subunit alpha: 120017377, 120021461, 120027844, 120050321, 120057289; pyruvate dehydrogenase E1 component subunit beta: 120037544, 120037987.
Step 2: 2-(alpha-Hydroxyethyl)thiamine diphosphate + Enzyme N6-(lipoyl)lysine <=> [Dihydrolipoyllysine-residue acetyltransferase] S-acetyldihydrolipoyllysine + Thiamin diphosphate (R03270, EC 1.2.4.1). Catalysed by pyruvate dehydrogenase E1 component subunit alpha: 120017377, 120021461, 120027844, 120050321, 120057289; pyruvate dehydrogenase E1 component subunit beta: 120037544, 120037987.
Step 3: [Dihydrolipoyllysine-residue acetyltransferase] S-acetyldihydrolipoyllysine <=> Acetyl-CoA + Enzyme N6-(dihydrolipoyl)lysine. Acetyl-CoA + Enzyme N6-(dihydrolipoyl)lysine <=> CoA + [Dihydrolipoyllysine-residue acetyltransferase] S-acetyldihydrolipoyllysine (R02569, EC 2.3.1.12). Catalysed by pyruvate dehydrogenase E2 component (dihydrolipoyllysine-residue acetyltransferase): dlat (120042411), 120043439.
Alternative to steps 1-3: Pyruvate => Acetyl-CoA. Pyruvate + CoA + NAD+ <=> Acetyl-CoA + CO2 + NADH + H+ (R00209, EC 1.2.1.104). Catalysed by pyruvate dehydrogenase E1 component subunit alpha: 120017377, 120021461, 120027844, 120050321, 120057289; pyruvate dehydrogenase E1 component subunit beta: 120037544, 120037987; dihydrolipoyl dehydrogenase: 120052383, 120066133; pyruvate dehydrogenase E2 component (dihydrolipoyllysine-residue acetyltransferase): dlat, 120043439.
Step 4: Enzyme N6-(dihydrolipoyl)lysine <=> Enzyme N6-(lipoyl)lysine. Enzyme N6-(dihydrolipoyl)lysine + NAD+ <=> Enzyme N6-(lipoyl)lysine + NADH + H+ (R07618, EC 1.8.1.4). Catalysed by dihydrolipoyl dehydrogenase: 120052383, 120066133.

## Further reactions
alpha-D-Glucose <=> beta-D-Glucose (R01602, EC 5.1.3.3). Catalysed by aldose 1-epimerase: galm (120046613).
beta-D-Glucose => beta-D-Glucose 6-phosphate. ATP + beta-D-Glucose <=> ADP + beta-D-Glucose 6-phosphate (R01600, EC 2.7.1.1, 2.7.1.2). Catalysed by hexokinase: 120029606, 120032981, 120037739, 120043849, hkdc1, 120046662, 120062908, 120066359; glucokinase: 120055478, 120063382.
beta-D-Glucose <=> beta-D-Glucose 6-phosphate. beta-D-Glucose + ADP <=> beta-D-Glucose 6-phosphate + AMP (R09086, EC 2.7.1.147). Catalysed by ADP-dependent glucokinase: 120023414, 120060195, adpgk.
alpha-D-Glucose 6-phosphate => alpha-D-Glucose. alpha-D-Glucose 6-phosphate + H2O <=> alpha-D-Glucose + Orthophosphate (R01788, EC 3.1.3.9). Catalysed by glucose-6-phosphatase: 120029547, 120029548, g6pc3 (120029778), 120034367, 120044567, 120046314, 120046315, 120057860.
alpha-D-Glucose 6-phosphate <=> beta-D-Glucose 6-phosphate (R02739, EC 5.3.1.9). Catalysed by glucose-6-phosphate isomerase: 120025179, 120056609, gpia.
alpha-D-Glucose 6-phosphate <=> beta-D-Fructose 6-phosphate (R02740, EC 5.3.1.9). Catalysed by glucose-6-phosphate isomerase: 120025179, 120056609, gpia.
3-Phospho-D-glyceroyl phosphate <=> 2,3-Bisphospho-D-glycerate (R01662, EC 5.4.2.4). Catalysed by bisphosphoglycerate/phosphoglycerate mutase: 120053540, 120066779.
2,3-Bisphospho-D-glycerate <=> 3-Phospho-D-glycerate. 2,3-Bisphospho-D-glycerate + Protein histidine <=> 3-Phospho-D-glycerate + Protein N(tau)-phospho-L-histidine (R01516, EC 5.4.2.11). Catalysed by bisphosphoglycerate/phosphoglycerate mutase: 120053540, 120066779.
2,3-Bisphospho-D-glycerate => 2-Phospho-D-glycerate. 2,3-Bisphospho-D-glycerate + H2O <=> 2-Phospho-D-glycerate + Orthophosphate (R09532, EC 3.1.3.80). Catalysed by multiple inositol-polyphosphate phosphatase / 2,3-bisphosphoglycerate 3-phosphatase: 120017653, 120029830, minpp1b (120046135).
Acetate => Acetyl-CoA. ATP + Acetate + CoA <=> AMP + Diphosphate + Acetyl-CoA (R00235, EC 6.2.1.1). Catalysed by acetyl-CoA synthetase: acss1 (120017589), 120038699, acss2l (120043290), 120059440, 120061265.
Acetaldehyde <=> Acetate. Acetaldehyde + NAD+ + H2O <=> Acetate + NADH + H+ (R00710, EC 1.2.1.3). Catalysed by aldehyde dehydrogenase (NAD+): 120031080, aldh16a1 (120032801), 120039096, 120039100, 120041789, 120048535, aldh3a2b (120057417), 120062489; aldehyde dehydrogenase family 9 member A1: aldh9a1a.1 (120054983), aldh9a1b (120056049); aldehyde dehydrogenase family 7 member A1: aldh7a1 (120025785).
Acetaldehyde <=> Acetate. Acetaldehyde + NADP+ + H2O <=> Acetate + NADPH + H+ (R00711, EC 1.2.1.5). Catalysed by aldehyde dehydrogenase (NAD(P)+): 120034545, 120034547, aldh3b4 (120054018).
(S)-Lactate <=> Pyruvate. (S)-Lactate + NAD+ <=> Pyruvate + NADH + H+ (R00703, EC 1.1.1.27). Catalysed by L-lactate dehydrogenase: 120031928, 120049851, 120053320, 120053549, 120065866, ldha (120066013), 120066473.
Ethanol <=> Acetaldehyde. Ethanol + NADP+ <=> Acetaldehyde + NADPH + H+ (R00746, EC 1.1.1.2). Catalysed by alcohol dehydrogenase (NADP+): 120052646, 120054553, akr1a1a (120063312).
Ethanol <=> Acetaldehyde. Ethanol + NAD+ <=> Acetaldehyde + NADH + H+ (R00754, EC 1.1.1.1). Catalysed by S-(hydroxymethyl)glutathione dehydrogenase / alcohol dehydrogenase: 120048040, 120060374.
D-Glucose 1-phosphate <=> alpha-D-Glucose 6-phosphate (R00959, EC 5.4.2.2). Catalysed by phosphoglucomutase: 120052659, pgm1 (120055024), 120055741.

Name of this pathway: Glycolysis / Gluconeogenesis - Salvelinus namaycush (lake trout)
KEGG pathway snh00010
Class: Metabolism > Carbohydrate metabolism

## Modules complete in this genome
Glycolysis, core module involving three-carbon compounds (M00002)
Gluconeogenesis, oxaloacetate => fructose-6P (M00003)
Glycolysis (Embden-Meyerhof pathway), glucose => pyruvate (M00001)
Pyruvate oxidation, pyruvate => acetyl-CoA (M00307)
